Purine metabolism in unclassified Erysipelotrichaceae (metagenomic species pangenome msp_0949)
Subsystem of Gut microbiome atlas model msp_0949, a genome-scale metabolic model of unclassified Erysipelotrichaceae (metagenomic species pangenome msp_0949). It holds 52 reactions.
The model file names no subsystems; reactions are grouped by the subsystem or pathway that their identifiers have in BiGG, VMH, KEGG or MetaCyc, so a group may be only a fragment of its pathway.

1. ATP phosphohydrolase (protein-secreting) (rxn00062), EC 3.6.1.3, 3.6.1.5, 3.6.1.8, 3.6.1.15, 3.6.3.1, 3.6.3.2, 3.6.3.3, 3.6.3.4, 3.6.3.5, 3.6.3.6, 3.6.3.7, 3.6.3.8, 3.6.3.9, 3.6.3.10, 3.6.3.11, 3.6.3.12, 3.6.3.14, 3.6.3.15, 3.6.3.16, 3.6.3.17, 3.6.3.18, 3.6.3.19, 3.6.3.20, 3.6.3.21, 3.6.3.22, 3.6.3.23, 3.6.3.24, 3.6.3.25, 3.6.3.26, 3.6.3.27, 3.6.3.28, 3.6.3.29, 3.6.3.30, 3.6.3.31, 3.6.3.32, 3.6.3.33, 3.6.3.34, 3.6.3.35, 3.6.3.36, 3.6.3.37, 3.6.3.38, 3.6.3.39, 3.6.3.40, 3.6.3.41, 3.6.3.42, 3.6.3.43, 3.6.3.44, 3.6.3.46, 3.6.3.47, 3.6.3.48, 3.6.3.49, 3.6.3.50, 3.6.3.51, 3.6.3.52, 3.6.3.53, 3.6.4.1, 3.6.4.2, 3.6.4.3, 3.6.4.4, 3.6.4.5, 3.6.4.6, 3.6.4.7, 3.6.4.8, 3.6.4.9, 3.6.4.10, 3.6.4.11, 3.6.1.-
   H2O + ATP → ADP + Phosphate + H+  (cytosol)

2. ATP:AMP phosphotransferase (rxn00097), EC 2.7.4.3
   ATP + AMP ⇌ 2 ADP  (cytosol)

3. Adenosine 5'-monophosphate phosphohydrolase (rxn00132), EC 3.1.3.5, 3.1.3.5
   H2O + AMP → Phosphate + H+ + Adenosine  (cytosol)

4. Adenosine ribohydrolase (rxn00927), EC 3.2.2.1, 3.2.2.7, 3.2.2.8
   H2O + Adenosine ⇌ D-Ribose + Adenine  (cytosol)

5. Guanosine ribohydrolase (rxn01226), EC 3.2.2.1, 3.2.2.8
   H2O + Guanosine ⇌ D-Ribose + Guanine  (cytosol)

6. Inosine ribohydrolase (rxn01299), EC 3.2.2.1, 3.2.2.2, 3.2.2.8
   H2O + Inosine ⇌ D-Ribose + HYXN  (cytosol)

7. Xanthosine ribohydrolase (rxn01545), EC 3.2.2.1, 3.2.2.8
   H2O + Xanthosine ⇌ D-Ribose + XAN  (cytosol)

8. Xanthine:NAD+ oxidoreductase (rxn01297), EC 1.17.1.4, 1.1.1.204
   H2O + NAD + HYXN ⇌ NADH + H+ + XAN  (cytosol)

9. xanthine:NAD+ oxidoreductase (rxn01522), EC 1.17.1.4, 1.1.1.204
   H2O + NAD + XAN → NADH + H+ + Urate  (cytosol)

10. XMP:pyrophosphate phosphoribosyltransferase (rxn01544), EC 2.4.2.22, 2.4.2.8
   PRPP + XAN → PPi + XMP  (cytosol)

11. IMP:NAD+ oxidoreductase (rxn00834), EC 1.1.1.205
   H2O + NAD + IMP ⇌ NADH + H+ + XMP  (cytosol)

12. Xanthosine-5'-phosphate:ammonia ligase (AMP-forming) (rxn00916), EC 6.3.4.1, 6.3.5.2
   ATP + NH3 + XMP ⇌ PPi + AMP + H+ + GMP  (cytosol)

13. ATP:(d)GMP phosphotransferase (rxn00239), EC 2.7.4.8
   ATP + GMP ⇌ ADP + GDP  (cytosol)

14. Guanosine 5'-monophosphate phosphohydrolase (rxn00913), EC 3.1.3.5, 3.1.3.5
   H2O + GMP → Phosphate + H+ + Guanosine  (cytosol)

15. guanosine:orthophosphate ribosyltransferase (rxn01548), EC 2.4.2.1, 2.4.2.15
   Phosphate + H+ + Guanosine ⇌ Guanine + Ribose 1-phosphate  (cytosol)

16. GMP:pyrophosphate phosphoribosyltransferase (rxn00915), EC 2.4.2.7, 2.4.2.8, 2.4.2.22
   PRPP + Guanine → PPi + GMP  (cytosol)

17. Deoxyguanosine:orthophosphate ribosyltransferase (rxn01446), EC 2.4.2.1, 2.4.2.4
   Phosphate + H+ + Deoxyguanosine ⇌ Guanine + deoxyribose-1-phosphate  (cytosol)

18. Deoxyadenosine:orthophosphate ribosyltransferase (rxn01859), EC 2.4.2.1, 2.4.2.4
   Phosphate + H+ + Deoxyadenosine ⇌ Adenine + deoxyribose-1-phosphate  (cytosol)

19. AMP:pyrophosphate phosphoribosyltransferase (rxn00139), EC 2.4.2.7, 2.4.2.8
   PRPP + Adenine → PPi + AMP  (cytosol)

20. Adenosine:orthophosphate ribosyltransferase (rxn01138), EC 2.4.2.1
   Phosphate + H+ + Adenosine ⇌ Adenine + Ribose 1-phosphate  (cytosol)

21. inosine:orthophosphate ribosyltransferase (rxn01358), EC 2.4.2.1, 2.4.2.15
   Phosphate + H+ + Inosine ⇌ HYXN + Ribose 1-phosphate  (cytosol)

22. IMP:pyrophosphate phosphoribosyltransferase (rxn00836), EC 2.4.2.8
   PRPP + HYXN → PPi + IMP  (cytosol)

23. Inosine 5'-monophosphate phosphohydrolase (rxn00831), EC 3.1.3.5, 3.1.3.5
   H2O + IMP → Phosphate + H+ + Inosine  (cytosol)

24. IMP 1,2-hydrolase (decyclizing) (rxn00832), EC 3.5.4.10
   H2O + IMP ⇌ FAICAR  (cytosol)

25. IMP:L-aspartate ligase (GDP-forming) (rxn00838), EC 6.3.4.4
   GTP + L-Aspartate + IMP ⇌ Phosphate + GDP + 2 H+ + Adenylosuccinate  (cytosol)

26. N6-(1,2-Dicarboxyethyl)AMP AMP-lyase (rxn00800), EC 4.3.2.2
   Adenylosuccinate ⇌ AMP + Fumarate  (cytosol)

27. 1-(5'-Phosphoribosyl)-5-amino-4-(N-succinocarboxamide)-imidazole (rxn03136), EC 4.3.2.2
   SAICAR ⇌ Fumarate + AICAR  (cytosol)

28. 10-Formyltetrahydrofolate:5'-phosphoribosyl-5-amino-4- (rxn03137), EC 2.1.2.3
   10-Formyltetrahydrofolate + AICAR → Tetrahydrofolate + FAICAR  (cytosol)

29. Deoxyinosine:orthophosphate ribosyltransferase (rxn01985), EC 2.4.2.1, 2.4.2.4
   Phosphate + H+ + Deoxyinosine ⇌ HYXN + deoxyribose-1-phosphate  (cytosol)

30. Xanthosine:orthophosphate ribosyltransferase (rxn01649), EC 2.4.2.1
   Phosphate + H+ + Xanthosine ⇌ XAN + Ribose 1-phosphate  (cytosol)

31. Xanthosine-5'-phosphate:L-glutamine amido-ligase (AMP-forming) (rxn00917), EC 6.3.5.2
   H2O + ATP + L-Glutamine + XMP → PPi + AMP + L-Glutamate + H+ + GMP  (cytosol)

32. Xanthosine 5'-phosphate phosphohydrolase (rxn01961), EC 3.1.3.5, 3.1.3.5
   H2O + XMP → Phosphate + H+ + Xanthosine  (cytosol)

33. ATP:GTP 3'-pyrophosphotransferase (rxn00303), EC 2.7.6.5
   ATP + GTP → AMP + Guanosine 5'-triphosphate,3'-diphosphate  (cytosol)

34. Guanosine 3'-diphosphate 5'-triphosphate 5'-phosphohydrolase (rxn02449), EC 3.6.1.11, 3.6.1.40
   H2O + Guanosine 5'-triphosphate,3'-diphosphate → Phosphate + H+ + Guanosine 3',5'-bis(diphosphate)  (cytosol)

35. GTP:pyruvate O2-phosphotransferase (rxn00304), EC 2.7.1.40
   GDP + Phosphoenolpyruvate → Pyruvate + GTP  (cytosol)

36. ATP:sulfate adenylyltransferase (rxn00379), EC 2.7.7.4
   ATP + Sulfate + H+ → PPi + APS  (cytosol)

37. ATP:adenylylsulfate 3'-phosphotransferase (rxn00361), EC 2.7.1.25
   ATP + APS → ADP + 3-phosphoadenylylsulfate  (cytosol)

38. ADPribose ribophosphohydrolase (rxn00775), EC 3.6.1.13
   H2O + ADPribose → AMP + ribose-5-phosphate  (cytosol)

39. 5-Phosphoribosylamine:pyrophosphate phosphoribosyltransferase (rxn00790), EC 2.4.2.14
   H2O + L-Glutamine + PRPP → PPi + L-Glutamate + 5-Phosphoribosylamine  (cytosol)

40. 5-Phospho-D-ribosylamine:glycine ligase (ADP-forming) (rxn02895), EC 6.3.4.13
   ATP + Glycine + 5-Phosphoribosylamine → ADP + Phosphate + H+ + GAR  (cytosol)

41. 10-Formyltetrahydrofolate:5'-phosphoribosylglycinamide (rxn03004), EC 2.1.2.2
   10-Formyltetrahydrofolate + GAR → H+ + Tetrahydrofolate + N-Formyl-GAR  (cytosol)

42. 5'-Phosphoribosylformylglycinamide:L-glutamine amido-ligase (rxn03084), EC 6.3.5.3
   H2O + ATP + L-Glutamine + N-Formyl-GAR → ADP + Phosphate + L-Glutamate + H+ + 5'-Phosphoribosylformylglycinamidine  (cytosol)

43. 2-(Formamido)-N1-(5-phosphoribosyl)acetamidine cyclo-ligase (rxn02937), EC 6.3.3.1
   ATP + 5'-Phosphoribosylformylglycinamidine ⇌ ADP + Phosphate + H+ + AIR  (cytosol)

44. 2'-Deoxyguanosine 5'-monophosphate phosphohydrolase (rxn01445), EC 3.1.3.5, 3.1.3.5
   H2O + dGMP → Phosphate + H+ + Deoxyguanosine  (cytosol)

45. dGTP triphosphohydrolase (rxn01352), EC 3.1.5.1
   H+ + Deoxyguanosine + Triphosphate → H2O + dGTP  (cytosol)

46. ATP:(d)GMP phosphotransferase (rxn01509), EC 2.7.4.12, 2.7.4.8
   ATP + dGMP ⇌ ADP + dGDP  (cytosol)

47. dATP:pyruvate O2-phosphotransferase (rxn01354), EC 2.7.1.40
   Phosphoenolpyruvate + dGDP → Pyruvate + dGTP  (cytosol)

48. 1-(5'-Phosphoribosyl)-5-amino-4-imidazolecarboxamide:pyrophosphate (rxn03039), EC 2.4.2.7
   PRPP + 5-Amino-4-imidazolecarboxyamide → PPi + AICAR  (cytosol)

49. 1-(5-Phosphoribosyl)-5-amino-4-carboxyimidazole:L-aspartate ligase (rxn03147), EC 6.3.2.6
   ATP + L-Aspartate + 5'-Phosphoribosyl-4-carboxy-5-aminoimidazole → ADP + Phosphate + 2 H+ + SAICAR  (cytosol)

50. 5-carboxyamino-1-(5-phospho-D-ribosyl)imidazole carboxymutase (rxn05115), EC 5.4.99.18
   5'-Phosphoribosyl-4-carboxy-5-aminoimidazole → H+ + 5-phosphoribosyl-5-carboxyaminoimidazole  (cytosol)

51. Ribonucleotide reductase: GDP (rxn05233), EC 1.17.4.1
   GDP + trdrd → H2O + dGDP + trdox  (cytosol)

52. Ribonucleotide reductase: GTP (rxn05234), EC 1.17.4.2
   GTP + trdrd → H2O + dGTP + trdox  (cytosol)